Pathway: Arginine biosynthesis - Clostridium autoethanogenum
KEGG pathway cah00220
Organism: Clostridium autoethanogenum (Prokaryotes > Bacteria > Clostridia > Clostridium)
Projected from a reference pathway through KEGG orthologs, so not all of it need apply to this organism.
Class: Metabolism > Amino acid metabolism

[Ornithine biosynthesis, glutamate => ornithine (module M00028, complete in this genome)]
Step 1: L-Glutamate => N-Acetyl-L-glutamate. Acetyl-CoA + L-Glutamate <=> CoA + N-Acetyl-L-glutamate (R00259, EC 2.3.1.1). Catalysed by glutamate N-acetyltransferase / amino-acid N-acetyltransferase: argJ (CAETHG_0240).
Step 2: N-Acetyl-L-glutamate => N-Acetyl-L-glutamate 5-phosphate. ATP + N-Acetyl-L-glutamate <=> ADP + N-Acetyl-L-glutamate 5-phosphate (R02649, EC 2.7.2.8). Catalysed by acetylglutamate kinase: argB (CAETHG_0239).
Step 3: N-Acetyl-L-glutamate 5-phosphate => N-Acetyl-L-glutamate 5-semialdehyde. N-Acetyl-L-glutamate 5-semialdehyde + Orthophosphate + NADP+ <=> N-Acetyl-L-glutamate 5-phosphate + NADPH + H+ (R03443, EC 1.2.1.38). Catalysed by N-acetyl-gamma-glutamyl-phosphate reductase: argC (CAETHG_0241).
Step 4: N-Acetyl-L-glutamate 5-semialdehyde => N-Acetylornithine. N-Acetylornithine + 2-Oxoglutarate <=> N-Acetyl-L-glutamate 5-semialdehyde + L-Glutamate (R02283, EC 2.6.1.11). Catalysed by acetylornithine/N-succinyldiaminopimelate aminotransferase: CAETHG_0238.
Step 5: N-Acetylornithine <=> L-Ornithine. N-Acetylornithine + L-Glutamate <=> L-Ornithine + N-Acetyl-L-glutamate (R02282, EC 2.3.1.35). Catalysed by glutamate N-acetyltransferase / amino-acid N-acetyltransferase: argJ.

[Ornithine-ammonia cycle (module M00978, partly present)]
Step 1: Ammonia => L-Glutamine. ATP + L-Glutamate + Ammonia <=> ADP + Orthophosphate + L-Glutamine (R00253, EC 6.3.1.2). Catalysed by glutamine synthetase: CAETHG_2024.
Step 2: L-Glutamine => Carbamoyl phosphate. 2 ATP + L-Glutamine + HCO3- + H2O <=> 2 ADP + Orthophosphate + L-Glutamate + Carbamoyl phosphate (R00575, EC 6.3.5.5). Catalysed by carbamoyl-phosphate synthase large subunit: carB (CAETHG_0589), carB (CAETHG_2510); carbamoyl-phosphate synthase small subunit: carA (CAETHG_0590).
Step 3: Carbamoyl phosphate => L-Citrulline. Carbamoyl phosphate + L-Ornithine <=> Orthophosphate + L-Citrulline (R01398, EC 2.1.3.3). Catalysed by ornithine carbamoyltransferase: argF (CAETHG_0591), argF (CAETHG_3022).
Step 4: L-Citrulline => N-(L-Arginino)succinate. Reaction R01954. No gene is listed for this step.
Step 5: N-(L-Arginino)succinate => L-Arginine. N-(L-Arginino)succinate <=> Fumarate + L-Arginine (R01086, EC 4.3.2.1). Catalysed by argininosuccinate lyase: argH (CAETHG_2762).
Step 6: L-Arginine => CO2 + Ammonia. Reaction R13308. No gene is listed for this step.

[Further reactions]
L-Arginine => L-Ornithine + Urea. L-Arginine + H2O <=> L-Ornithine + Urea (R00551, EC 3.5.3.1). Catalysed by arginase: rocF (CAETHG_0290).
Ammonia <=> Carbamoyl phosphate. ATP + Ammonia + HCO3- <=> ADP + Carbamoyl phosphate + H2O (R00150, EC 2.7.2.2). Catalysed by carbamate kinase: CAETHG_2081, arcC (CAETHG_3632), arcC (CAETHG_0445), arcC (CAETHG_0421), arcC (CAETHG_3025).
L-Glutamate <=> Ammonia. L-Glutamate + NADP+ + H2O <=> 2-Oxoglutarate + Ammonia + NADPH + H+ (R00248, EC 1.4.1.4). Catalysed by glutamate dehydrogenase (NADP+): gdhA (CAETHG_2367).
L-Arginine <=> L-Citrulline. L-Arginine + H2O <=> L-Citrulline + Ammonia (R00552, EC 3.5.3.6). Catalysed by arginine deiminase: arcA (CAETHG_3021).
L-Glutamine => Ammonia. L-Glutamine + H2O <=> L-Glutamate + Ammonia (R00256, EC 6.3.5.5). Catalysed by carbamoyl-phosphate synthase large subunit: carB; carbamoyl-phosphate synthase small subunit: carA.
Urea <=> Urea-1-carboxylate. ATP + Urea + HCO3- <=> ADP + Orthophosphate + Urea-1-carboxylate (R00774, EC 6.3.4.6). Catalysed by urea/guanidine carboxylase: CAETHG_0130.
2-Oxoglutarate => L-Glutamate. L-Aspartate + 2-Oxoglutarate <=> Oxaloacetate + L-Glutamate (R00355, EC 2.6.1.1). Catalysed by aspartate aminotransferase: CAETHG_0215, CAETHG_3417; aspartate aminotransferase: CAETHG_2537.

[Compounds on the reference map, across all species]
CO2; Ammonia; L-Glutamate; 2-Oxoglutarate; L-Aspartate; L-Arginine; L-Glutamine; L-Ornithine; Urea; Fumarate; Carbamoyl phosphate; L-Citrulline; N-Acetylornithine; N-Acetyl-L-glutamate; Urea-1-carboxylate; N-Acetyl-L-glutamate 5-semialdehyde; N-(L-Arginino)succinate; N-Acetyl-L-glutamate 5-phosphate; N-Acetyl-L-citrulline; LysW-L-glutamate; LysW-L-glutamyl 5-phosphate; LysW-L-glutamate 5-semialdehyde; LysW-L-ornithine

[Modules complete in this genome]
Ornithine biosynthesis, glutamate => ornithine (M00028)

[Related pathways]
Citrate cycle (TCA cycle); Pyrimidine metabolism; Alanine, aspartate and glutamate metabolism; Arginine and proline metabolism; D-Amino acid metabolism; Nitrogen metabolism
